A KEGG organism pathway
Organism: Lysinibacillus sp. B2A1 (Prokaryotes > Bacteria > Bacilli > Lysinibacillus)
The steps and any description are KEGG's general ones. This genome's genes are matched to them by orthology.

[Genes]
* C3943_26030: preprotein translocase subunit SecY [K03076]
* C3943_26225: preprotein translocase subunit SecE [K03073]
* C3943_21810: preprotein translocase subunit SecG [K03075]
* C3943_11490: protein translocase subunit SecDF [K12257]
* yajC (C3943_11470): preprotein translocase subunit YajC [K03210]
* C3943_12920: OxaA precursor [K03217]
* C3943_24435: OxaA precursor [K03217]
* C3943_27060: OxaA precursor [K03217]
* secA2 (C3943_03945): accessory Sec system translocase SecA2 [K03070; EC 7.4.2.8]
* C3943_04255: preprotein translocase subunit SecA [K03070; EC 7.4.2.8]
* C3943_05985: signal recognition particle protein [K03106; EC 3.6.5.4]
* ffs (C3943_00345): signal recognition particle sRNA large type [K01983]
* C3943_05975: signal recognition particle-docking protein FtsY [K03110]
* arsA (C3943_15305): arsenical pump-driving ATPase [K01551; EC 7.3.2.7, 7.3.-.-]
* C3943_01030: twin-arginine translocase TatA/TatE family subunit [K03116]
* C3943_24195: twin-arginine translocase TatA/TatE family subunit [K03116]
* tatC (C3943_01025): twin-arginine translocase subunit TatC [K03118]
* tatC (C3943_24190): twin-arginine translocase subunit TatC [K03118]
* lepB (C3943_06020): signal peptidase I [K03100; EC 3.4.21.89]
* lepB (C3943_12530): signal peptidase I [K03100; EC 3.4.21.89]
* lepB (C3943_15210): signal peptidase I [K03100; EC 3.4.21.89]
* C3943_05655: signal peptidase II [K03101; EC 3.4.23.36]

Name of this pathway: Protein export - Lysinibacillus sp. B2A1
KEGG pathway lyb03060
Class: Genetic Information Processing > Folding, sorting and degradation
